Organism: Ginsengibacter hankyongi. Proteins placed by automatic annotation (unreviewed entries).

Sub-pathway: thiamine diphosphate from thiamine phosphate
Step 1 of 1: thiamine-phosphate kinase (EC 2.7.4.16). Genes: thiL (FW778_08295, A0A5J5IR18)
  thiamine phosphate + ATP = thiamine diphosphate + ADP [RHEA:15913]

Pathway: thiamine diphosphate biosynthesis (cofactor biosynthesis) in Ginsengibacter hankyongi.
